# Pentose phosphate pathway - Drosophila ananassae
KEGG pathway dan00030
Organism: Drosophila ananassae (Eukaryotes > Animals > Insects > Diptera)
The steps and any description are KEGG's general ones. This genome's genes are matched to them by orthology.
Class: Metabolism > Carbohydrate metabolism

The pentose phosphate pathway is a process of glucose turnover that produces NADPH as reducing equivalents and pentoses as essential parts of nucleotides. There are two different phases in the pathway. One is irreversible oxidative phase in which glucose-6P is converted to ribulose-5P by oxidative decarboxylation, and NADPH is generated. The other is reversible non-oxidative phase in which phosphorylated sugars are interconverted to generate xylulose-5P, ribulose-5P, and ribose-5P. Phosphoribosyl pyrophosphate (PRPP) formed from ribose-5P is an activated compound used in the biosynthesis of histidine and purine/pyrimidine nucleotides. This pathway map also shows the Entner-Doudoroff pathway where 6-P-gluconate is dehydrated and then cleaved into pyruvate and glyceraldehyde-3P.

## Pentose phosphate pathway, non-oxidative phase, fructose-6P => ribose-5P (module M00007, complete in this genome)
1. D-Fructose 6-phosphate + D-Glyceraldehyde 3-phosphate <=> D-Erythrose 4-phosphate + D-Xylulose 5-phosphate (R01067, EC 2.2.1.1). Catalysed by transketolase: 6493691, 6501226.
2. D-Erythrose 4-phosphate + D-Fructose 6-phosphate <=> Sedoheptulose 7-phosphate + D-Glyceraldehyde 3-phosphate. Sedoheptulose 7-phosphate + D-Glyceraldehyde 3-phosphate <=> D-Erythrose 4-phosphate + D-Fructose 6-phosphate (R08575, EC 2.2.1.2). Catalysed by transaldolase: Taldo (6495723).
3. Sedoheptulose 7-phosphate + D-Glyceraldehyde 3-phosphate <=> D-Ribose 5-phosphate + D-Xylulose 5-phosphate (R01641, EC 2.2.1.1). Catalysed by transketolase: 6493691, 6501226.
4. D-Xylulose 5-phosphate <=> D-Ribulose 5-phosphate. D-Ribulose 5-phosphate <=> D-Xylulose 5-phosphate (R01529, EC 5.1.3.1). Catalysed by ribulose-phosphate 3-epimerase: Rpe (6494575).
5. D-Ribulose 5-phosphate <=> D-Ribose 5-phosphate. D-Ribose 5-phosphate <=> D-Ribulose 5-phosphate (R01056, EC 5.3.1.6). Catalysed by ribose 5-phosphate isomerase A: Rpi (6496414).

## Pentose phosphate pathway (Pentose phosphate cycle) (module M00004, partly present)
1. beta-D-Glucose 6-phosphate => D-Glucono-1,5-lactone 6-phosphate. beta-D-Glucose 6-phosphate + NADP+ <=> D-Glucono-1,5-lactone 6-phosphate + NADPH + H+ (R02736, EC 1.1.1.363, 1.1.1.49). Catalysed by glucose-6-phosphate 1-dehydrogenase: 6497734, Zw (6503128). Alternatively: beta-D-Glucose 6-phosphate + NAD+ <=> D-Glucono-1,5-lactone 6-phosphate + NADH + H+ (R10907, EC 1.1.1.363). Catalysed by glucose-6-phosphate 1-dehydrogenase: 6497734, Zw.
2. D-Glucono-1,5-lactone 6-phosphate => 6-Phospho-D-gluconate. Reaction R02035. No gene is listed for this step.
3. 6-Phospho-D-gluconate => D-Ribulose 5-phosphate. 6-Phospho-D-gluconate + NADP+ <=> D-Ribulose 5-phosphate + CO2 + NADPH + H+ (R01528, EC 1.1.1.44). Catalysed by 6-phosphogluconate dehydrogenase: Pgd (6504145). Alternatively: 6-Phospho-D-gluconate + NAD+ <=> D-Ribulose 5-phosphate + CO2 + NADH + H+ (R10221, EC 1.1.1.343). Catalysed by 6-phosphogluconate dehydrogenase: Pgd.
4. D-Ribulose 5-phosphate <=> D-Xylulose 5-phosphate. Reaction R01529 (Rpe), as in step 4 of module M00007.
5. From the product of step 3: D-Ribulose 5-phosphate <=> D-Ribose 5-phosphate. Reaction R01056 (Rpi), as in step 5 of module M00007.
6. D-Ribose 5-phosphate + D-Xylulose 5-phosphate <=> Sedoheptulose 7-phosphate + D-Glyceraldehyde 3-phosphate. Reaction R01641 (6493691, 6501226), as in step 3 of module M00007.
7. Sedoheptulose 7-phosphate + D-Glyceraldehyde 3-phosphate <=> D-Erythrose 4-phosphate + D-Fructose 6-phosphate. Reaction R08575 (Taldo), as in step 2 of module M00007.
8. D-Erythrose 4-phosphate + D-Xylulose 5-phosphate <=> D-Fructose 6-phosphate + D-Glyceraldehyde 3-phosphate. Reaction R01067 (6493691, 6501226), as in step 1 of module M00007.
9. D-Fructose 6-phosphate <=> alpha-D-Glucose 6-phosphate. alpha-D-Glucose 6-phosphate <=> D-Fructose 6-phosphate (R13199, EC 5.3.1.9). Catalysed by glucose-6-phosphate isomerase: Pgi (6495410).
10. alpha-D-Glucose 6-phosphate <=> beta-D-Glucose 6-phosphate (R02739, EC 5.3.1.9). Catalysed by glucose-6-phosphate isomerase: Pgi.

## Further reactions
* D-Fructose 6-phosphate => D-Fructose 1,6-bisphosphate. ATP + D-Fructose 6-phosphate <=> ADP + D-Fructose 1,6-bisphosphate (R00756, EC 2.7.1.11). Catalysed by 6-phosphofructokinase 1: Pfk (6494878).
* D-Fructose 1,6-bisphosphate <=> D-Glyceraldehyde 3-phosphate. D-Fructose 1,6-bisphosphate <=> Glycerone phosphate + D-Glyceraldehyde 3-phosphate (R01068, EC 4.1.2.13). Catalysed by fructose-bisphosphate aldolase, class I: Ald1 (6498836), 6503425.
* D-Ribose 5-phosphate <=> 5-Phospho-alpha-D-ribose 1-diphosphate. ATP + D-Ribose 5-phosphate <=> AMP + 5-Phospho-alpha-D-ribose 1-diphosphate (R01049, EC 2.7.6.1). Catalysed by ribose-phosphate pyrophosphokinase: Prps (6507280).
* D-Fructose 1,6-bisphosphate => D-Fructose 6-phosphate. D-Fructose 1,6-bisphosphate + H2O <=> D-Fructose 6-phosphate + Orthophosphate (R00762, EC 3.1.3.11). Catalysed by fructose-1,6-bisphosphatase I: fbp (6498284).
* alpha-D-Glucose 6-phosphate <=> beta-D-Fructose 6-phosphate (R02740, EC 5.3.1.9). Catalysed by glucose-6-phosphate isomerase: Pgi.
* D-Glucose => D-Glucono-1,5-lactone. D-Glucose + Quinone <=> D-Glucono-1,5-lactone + Hydroquinone (R00305, EC 1.1.5.9). Catalysed by glucose 1-dehydrogenase (FAD, quinone): Gld (6500095), 6502183.
* alpha-D-Ribose 1-phosphate <=> D-Ribose 5-phosphate (R01057, EC 5.4.2.2). Catalysed by phosphoglucomutase: Pgm1 (6493193), Pgm2a (6495556).
* 2-Deoxy-D-ribose 5-phosphate <=> D-Glyceraldehyde 3-phosphate. 2-Deoxy-D-ribose 5-phosphate <=> D-Glyceraldehyde 3-phosphate + Acetaldehyde (R01066, EC 4.1.2.4). Catalysed by deoxyribose-phosphate aldolase: Dera (6495712).

## Modules complete in this genome
* PRPP biosynthesis, ribose-5P => PRPP (M00005)
* Pentose phosphate pathway, non-oxidative phase, fructose-6P => ribose-5P (M00007)
